Galactose metabolism - Theileria equi
KEGG pathway beq00052
Organism: Theileria equi (Eukaryotes > Protists > Alveolates > Apicomplexans)
The steps and any description are KEGG's general ones. This genome's genes are matched to them by orthology.
Class: Metabolism > Carbohydrate metabolism

Reactions:
  D-Galactose <=> Galactitol. D-Galactose + NADH + H+ <=> Galactitol + NAD+ (R01093, EC 1.1.1.21). Catalysed by aldehyde reductase: BEWA_028550.
  D-Galactose <=> Galactitol. D-Galactose + NADPH + H+ <=> Galactitol + NADP+ (R01095, EC 1.1.1.21). Catalysed by aldehyde reductase: BEWA_028550.
  alpha-D-Glucose <=> alpha-D-Glucose 6-phosphate. ATP + alpha-D-Glucose <=> ADP + alpha-D-Glucose 6-phosphate (R01786, EC 2.7.1.1). Catalysed by hexokinase: BEWA_001960, BEWA_034110.
